AGORA2 Staphylococcus aureus subsp aureus MSHR1132: Transport, extracellular (part 1 of 2)
Organism: Staphylococcus aureus subsp aureus MSHR1132
178 reactions and 157 genes.

1. 1,2 diacylglycerol transport (extracellular to cytoplasm, n-C18:0)
   1,2-Diacyl-sn-glycerol (dioctadecanoyl, n-C18:0) [extracellular space] => 1,2-Diacyl-sn-glycerol (dioctadecanoyl, n-C18:0) [cytosol]

2. Acetaldehyde Reversible Transport
   Acetaldehyde [extracellular space] <=> Acetaldehyde [cytosol]

3. N-Acetyl-D-glucosamine transport via PEP:Pyr PTS, EC 2.7.1.69
   N-acetyl-D-glucosamine [extracellular space] + Phosphoenolpyruvate [cytosol] => N-acetyl-D-glucosamine 6-phosphate(2-) [cytosol] + Pyruvate [cytosol]
   Genes: (SAMSHR1132_RS01195 or nagE) and (SAMSHR1132_RS01195 or nagE) and unknown gene and ptsP

4. acetate transporter
   Acetate [extracellular space] <=> Acetate [cytosol]

5. Adenosine Transport Cnt3
   Adenosine [extracellular space] + H+ [extracellular space] <=> Adenosine [cytosol] + H+ [cytosol]
   Genes: SAMSHR1132_RS02490

6. Adenosylcobalamin transport via ABC system
   Adenosylcobalamin [extracellular space] + ATP [cytosol] + H2O [cytosol] => Adenosylcobalamin [cytosol] + ADP [cytosol] + H+ [cytosol] + phosphate [cytosol]
   Genes: 985002.3.560_55.peg

7. 2-oxoglutarate reversible transport via symport
   2-Oxoglutarate [extracellular space] + H+ [extracellular space] <=> 2-Oxoglutarate [cytosol] + H+ [cytosol]
   Genes: SAMSHR1132_RS13360

8. L-alanyl-L-aspartate transport via ABC system
   L-alanyl-L-aspartate [extracellular space] + ATP [cytosol] + H2O [cytosol] => ADP [cytosol] + L-alanyl-L-aspartate [cytosol] + H+ [cytosol] + phosphate [cytosol]
   Genes: (SAMSHR1132_RS04410 or SAMSHR1132_RS04390) or (opp4C or opp3C) or (SAMSHR1132_RS04405 or SAMSHR1132_RS04385) or cntA or (opp4A or nikA or SAMSHR1132_RS04395)

9. L-alanyl-L-glutamine transport via ABC system
   L-alanyl-L-glutamine [extracellular space] + ATP [cytosol] + H2O [cytosol] => ADP [cytosol] + L-alanyl-L-glutamine [cytosol] + H+ [cytosol] + phosphate [cytosol]
   Genes: (SAMSHR1132_RS04390 or SAMSHR1132_RS04410) or (opp4C or opp3C) or (SAMSHR1132_RS04405 or SAMSHR1132_RS04385) or cntA or (opp4A or nikA or SAMSHR1132_RS04395)

10. L-alanyl-L-glutamate transport via ABC system
   L-alanyl-L-glutamate [extracellular space] + ATP [cytosol] + H2O [cytosol] => ADP [cytosol] + L-alanyl-L-glutamate [cytosol] + H+ [cytosol] + phosphate [cytosol]
   Genes: (SAMSHR1132_RS04390 or SAMSHR1132_RS04410) or (opp4C or opp3C) or (SAMSHR1132_RS04385 or SAMSHR1132_RS04405) or cntA or (opp4A or nikA or SAMSHR1132_RS04395)

11. L-alanylglycine transport via ABC system
   L-alanylglycine [extracellular space] + ATP [cytosol] + H2O [cytosol] => ADP [cytosol] + L-alanylglycine [cytosol] + H+ [cytosol] + phosphate [cytosol]
   Genes: (SAMSHR1132_RS04390 or SAMSHR1132_RS04410) or (opp4C or opp3C) or (SAMSHR1132_RS04405 or SAMSHR1132_RS04385) or cntA or (SAMSHR1132_RS04395 or nikA or opp4A)

12. L-alanyl-L-histidine transport via ABC system
   L-alanyl-L-histidine [extracellular space] + ATP [cytosol] + H2O [cytosol] => ADP [cytosol] + L-alanyl-L-histidine [cytosol] + H+ [cytosol] + phosphate [cytosol]
   Genes: (SAMSHR1132_RS04390 or SAMSHR1132_RS04410) or (opp4C or opp3C) or (SAMSHR1132_RS04385 or SAMSHR1132_RS04405) or cntA or (opp4A or SAMSHR1132_RS04395 or nikA)

13. L-alanyl-L-leucine transport via ABC system
   L-alanyl-L-leucine [extracellular space] + ATP [cytosol] + H2O [cytosol] => ADP [cytosol] + L-alanyl-L-leucine [cytosol] + H+ [cytosol] + phosphate [cytosol]
   Genes: (SAMSHR1132_RS04410 or SAMSHR1132_RS04390) or (opp3C or opp4C) or (SAMSHR1132_RS04405 or SAMSHR1132_RS04385) or cntA or (nikA or SAMSHR1132_RS04395 or opp4A)

14. Transport of Alanine via Pat4
   L-alanine [extracellular space] <=> L-alanine [cytosol]
   Genes: 985002.3.237.peg or 985002.3.1557.peg or 985002.3.2275.peg

15. L-alanyl-L-threonine transport via ABC system
   L-alanyl-L-threonine [extracellular space] + ATP [cytosol] + H2O [cytosol] => ADP [cytosol] + L-alanyl-L-threonine [cytosol] + H+ [cytosol] + phosphate [cytosol]
   Genes: (SAMSHR1132_RS04410 or SAMSHR1132_RS04390) or (opp3C or opp4C) or (SAMSHR1132_RS04405 or SAMSHR1132_RS04385) or cntA or (nikA or SAMSHR1132_RS04395 or opp4A)

16. L-alanine transport in via proton symport
   L-alanine [extracellular space] + H+ [extracellular space] => L-alanine [cytosol] + H+ [cytosol]
   Genes: SAMSHR1132_RS06300

17. Alanine-Sodium Symporter
   L-alanine [extracellular space] + Sodium [extracellular space] => L-alanine [cytosol] + Sodium [cytosol]
   Genes: SAMSHR1132_RS04505

18. arbutin transport via PEP:Pyr PTS
   Arbutin [extracellular space] + Phosphoenolpyruvate [cytosol] => Arbutin 6-phosphate [cytosol] + Pyruvate [cytosol]
   Genes: unknown genes and ptsP and unknown gene

19. L-arabinose transport via ABC system, EC 3.6.3.17
   L-arabinose [extracellular space] + ATP [cytosol] + H2O [cytosol] => ADP [cytosol] + L-arabinose [cytosol] + H+ [cytosol] + phosphate [cytosol]
   Genes: SAMSHR1132_RS00915

20. arsenobetaine transport in via ABC system
   Arsenobetaine [extracellular space] + ATP [cytosol] + H2O [cytosol] => ADP [cytosol] + Arsenobetaine [cytosol] + H+ [cytosol] + phosphate [cytosol]
   Genes: unknown gene and SAMSHR1132_RS03515 and unknown gene

21. arsenobetaine transport in via proton symport
   Arsenobetaine [extracellular space] + H+ [extracellular space] <=> Arsenobetaine [cytosol] + H+ [cytosol]
   Genes: SAMSHR1132_RS06255 or SAMSHR1132_RS10755

22. L-asparagine reversible transport via proton symport
   L-asparagine [extracellular space] + H+ [extracellular space] <=> L-asparagine [cytosol] + H+ [cytosol]

23. arsenite transport via diffusion
   arsenite [extracellular space] <=> arsenite [cytosol]
   Genes: arsB

24. Arsenate transport via permease
   arsenate [extracellular space] <=> arsenate [cytosol]
   Genes: arsB

25. L-aspartate reversible transport via proton symport
   L-aspartate [extracellular space] + H+ [extracellular space] <=> L-aspartate [cytosol] + H+ [cytosol]
   Genes: SAMSHR1132_RS11745

26. Biotin transport via ABC system
   ATP [cytosol] + Biotin [extracellular space] + H2O [cytosol] => ADP [cytosol] + Biotin [cytosol] + H+ [cytosol] + phosphate [cytosol]
   Genes: 985002.3.2117_16.peg

27. Benzamide transport via proton symport
   Benzamide [extracellular space] + H+ [extracellular space] <=> Benzamide [cytosol] + H+ [cytosol]

28. beta-glucuronidase reaction product export Benzoate
   benzoate [cytosol] => benzoate [extracellular space]

29. Calcium transport via proton antiport, irreversible
   calcium(2+) [extracellular space] + H+ [cytosol] => calcium(2+) [cytosol] + H+ [extracellular space]

30. cadmium transport out via ABC system, EC 3.6.3.3, 3.6.3.46
   ATP [cytosol] + Cadmium [cytosol] + H2O [cytosol] => ADP [cytosol] + Cadmium [extracellular space] + H+ [cytosol] + phosphate [cytosol]
   Genes: SAMSHR1132_RS12615

31. L-cysteinylglycine transport via ABC system
   ATP [cytosol] + L-cysteinylglycine [extracellular space] + H2O [cytosol] => ADP [cytosol] + L-cysteinylglycine [cytosol] + H+ [cytosol] + phosphate [cytosol]
   Genes: (SAMSHR1132_RS04410 or SAMSHR1132_RS04390) or (opp3C or opp4C) or (SAMSHR1132_RS04385 or SAMSHR1132_RS04405) or cntA or (nikA or SAMSHR1132_RS04395 or opp4A)

32. choline transport via ABC system
   ATP [cytosol] + Choline [extracellular space] + H2O [cytosol] => ADP [cytosol] + Choline [cytosol] + H+ [cytosol] + phosphate [cytosol]
   Genes: (SAMSHR1132_RS12075 and SAMSHR1132_RS12070 and SAMSHR1132_RS12080 and SAMSHR1132_RS12085) or SAMSHR1132_RS03520

33. choline transport via proton symport, reversible
   Choline [extracellular space] + H+ [extracellular space] <=> Choline [cytosol] + H+ [cytosol]
   Genes: SAMSHR1132_RS12885

34. Choline ABC transport
   ATP [cytosol] + Choline sulfate [extracellular space] + H2O [cytosol] => ADP [cytosol] + Choline sulfate [cytosol] + H+ [cytosol] + phosphate [cytosol]
   Genes: SAMSHR1132_RS12085 and SAMSHR1132_RS12070 and SAMSHR1132_RS12075 and SAMSHR1132_RS12080

35. CO2 Transporter via Diffusion
   CO2 [extracellular space] <=> CO2 [cytosol]

36. cobalt transport in/out via permease (no H+)
   Co2+ [cytosol] <=> Co2+ [extracellular space]
   Genes: SAMSHR1132_RS11715 or corA

37. L-carnitine transport via ABC system
   ATP [cytosol] + L-Carnitine [extracellular space] + H2O [cytosol] => ADP [cytosol] + L-Carnitine [cytosol] + H+ [cytosol] + phosphate [cytosol]
   Genes: SAMSHR1132_RS12080 and SAMSHR1132_RS12075 and SAMSHR1132_RS12070 and SAMSHR1132_RS12085

38. Crotono-betaine ABC transport
   ATP [cytosol] + crotonobetaine [extracellular space] + H2O [cytosol] => ADP [cytosol] + crotonobetaine [cytosol] + H+ [cytosol] + phosphate [cytosol]
   Genes: unknown gene and SAMSHR1132_RS03515 and unknown gene

39. cytidine transport in via proton symport
   Cytidine [extracellular space] + H+ [extracellular space] => Cytidine [cytosol] + H+ [cytosol]
   Genes: SAMSHR1132_RS02490

40. Cytidine Transport in via Sodium Symport
   Cytidine [extracellular space] + Sodium [extracellular space] => Cytidine [cytosol] + Sodium [cytosol]
   Genes: SAMSHR1132_RS01480

41. diacetyl transport out via proton antiport
   Diacetyl [cytosol] + H+ [extracellular space] => Diacetyl [extracellular space] + H+ [cytosol]

42. deoxyadenosine transport in via proton symport reversible
   2-deoxyadenosine [extracellular space] + H+ [extracellular space] <=> 2-deoxyadenosine [cytosol] + H+ [cytosol]
   Genes: unknown gene and SAMSHR1132_RS02490

43. D-Alanine Transport via Proton Symport
   D-alanine [extracellular space] + H+ [extracellular space] <=> D-alanine [cytosol] + H+ [cytosol]
   Genes: (SAMSHR1132_RS08080 or SAMSHR1132_RS01205 or SAMSHR1132_RS12030) or SAMSHR1132_RS06300 or (unknown gene and (SAMSHR1132_RS12030 or SAMSHR1132_RS01205 or SAMSHR1132_RS08080))

44. deoxycytidine transport in via proton symport reversible
   Deoxycytidine [extracellular space] + H+ [extracellular space] <=> Deoxycytidine [cytosol] + H+ [cytosol]
   Genes: SAMSHR1132_RS02490

45. Gemcitabine (2,2-difluorodeoxycytidine) Purine nucleoside ABC transporter
   ATP [cytosol] + Gemcitabine [extracellular space] + H2O [cytosol] => ADP [cytosol] + Gemcitabine [cytosol] + H+ [cytosol] + phosphate [cytosol]

46. 2,2-Difluorodeoxyuridine export
   2,2-Difluorodeoxyuridine [cytosol] => 2,2-Difluorodeoxyuridine [extracellular space]

47. deoxyguanosine transport in via proton symport
   Deoxyguanosine [extracellular space] + H+ [extracellular space] => Deoxyguanosine [cytosol] + H+ [cytosol]
   Genes: SAMSHR1132_RS02490

48. deoxyinosine transport in via proton symport
   Deoxyinosine [extracellular space] + H+ [extracellular space] => Deoxyinosine [cytosol] + H+ [cytosol]
   Genes: SAMSHR1132_RS02490

49. Deoxyribose transport via ABC system
   ATP [cytosol] + 2-deoxy-D-ribose [extracellular space] + H2O [cytosol] => ADP [cytosol] + 2-deoxy-D-ribose [cytosol] + H+ [cytosol] + phosphate [cytosol]
   Genes: unknown gene and rbsD and unknown genes

50. d_Serine transport via proton symport
   H+ [extracellular space] + D-serine [extracellular space] <=> H+ [cytosol] + D-serine [cytosol]
   Genes: SAMSHR1132_RS12030 or SAMSHR1132_RS01205 or SAMSHR1132_RS08080

51. deoxyuridine transport in via proton symport
   Deoxyuridine [extracellular space] + H+ [extracellular space] => Deoxyuridine [cytosol] + H+ [cytosol]
   Genes: SAMSHR1132_RS02490

52. D-Lactate Transport via Proton Symport
   H+ [extracellular space] + D-lactate [extracellular space] <=> H+ [cytosol] + D-lactate [cytosol]

53. ethanol reversible transport via proton symport
   Ethanol [extracellular space] + H+ [extracellular space] <=> Ethanol [cytosol] + H+ [cytosol]

54. Fucose 1-phosphate transport via phosphate antiport
   L-Fucose 1-phosphate [extracellular space] + 2 phosphate [cytosol] <=> L-Fucose 1-phosphate [cytosol] + 2 phosphate [extracellular space]
   Genes: uhpT

55. iron (II) transport via ABC system
   ATP [cytosol] + Fe2+ [extracellular space] + H2O [cytosol] => ADP [cytosol] + Fe2+ [cytosol] + H+ [cytosol] + phosphate [cytosol]
   Genes: SAMSHR1132_RS12715 or feoB

56. iron (III) transport via ABC system, EC 3.6.3.30
   ATP [cytosol] + Fe3+ [extracellular space] + H2O [cytosol] => ADP [cytosol] + Fe3+ [cytosol] + H+ [cytosol] + phosphate [cytosol]

57. iron III transport
   Fe3+ [extracellular space] => Fe3+ [cytosol]
   Genes: efeO and efeB

58. Ferrichrome transport via ABC module
   ATP [cytosol] + Ferrichrome [extracellular space] + H2O [cytosol] => ADP [cytosol] + Ferrichrome [cytosol] + H+ [cytosol] + phosphate [cytosol]
   Genes: (SAMSHR1132_RS03590 and SAMSHR1132_RS03585 and (SAMSHR1132_RS03575 or SAMSHR1132_RS03580)) or (SAMSHR1132_RS03145 and unknown genes or (SAMSHR1132_RS10710 and SAMSHR1132_RS10705) or (SAMSHR1132_RS04645 or sirA or SAMSHR1132_RS10715)

59. iron (III) dicitrate transport via ABC system
   ATP [cytosol] + 2 Citrate [extracellular space] + Fe3+ [extracellular space] + H2O [cytosol] => ADP [cytosol] + 2 Citrate [cytosol] + Fe3+ [cytosol] + H+ [cytosol] + phosphate [cytosol]
   Genes: SAMSHR1132_RS02940

60. Folate Transport by ABCa11
   ATP [cytosol] + Folate [cytosol] + H2O [cytosol] => ADP [cytosol] + Folate [extracellular space] + H+ [cytosol] + phosphate [cytosol]
   Genes: 985002.3.2055_26.peg or 985002.3.2056_27.peg or 985002.3.2057_27.peg

61. formate transport in via proton symport
   Formate [extracellular space] + H+ [extracellular space] <=> Formate [cytosol] + H+ [cytosol]
   Genes: SAMSHR1132_RS11840 or SAMSHR1132_RS01435

62. D-fructose transport via PEP:Pyr PTS
   D-Fructose [extracellular space] + Phosphoenolpyruvate [cytosol] => D-Fructose 1-phosphate [cytosol] + Pyruvate [cytosol]
   Genes: SAMSHR1132_RS03400 and SAMSHR1132_RS03400 and unknown gene and ptsP and SAMSHR1132_RS03400

63. Glucose-6-phosphate transport via phosphate antiport
   D-Glucose 6-phosphate [extracellular space] + 2 phosphate [cytosol] => D-Glucose 6-phosphate [cytosol] + 2 phosphate [extracellular space]
   Genes: uhpT

64. Galactitol transport via PEP:Pyr PTS
   galactitol [extracellular space] + Phosphoenolpyruvate [cytosol] => Galactitol 1-phosphate [cytosol] + Pyruvate [cytosol]
   Genes: ptsP and unknown gene and SAMSHR1132_RS01105 and SAMSHR1132_RS01110 and SAMSHR1132_RS01100

65. D-galactose transport via ABC system, EC 3.6.3.17
   ATP [cytosol] + D-Galactose [extracellular space] + H2O [cytosol] => ADP [cytosol] + D-Galactose [cytosol] + H+ [cytosol] + phosphate [cytosol]

66. D-glucosamine transport via PEP:Pyr PTS
   D-Glucosamine [extracellular space] + Phosphoenolpyruvate [cytosol] => D-Glucosamine 6-phosphate [cytosol] + Pyruvate [cytosol]
   Genes: unknown gene and ptsP

67. gbbtn[c] ABC transport
   ATP [cytosol] + gamma-butyrobetaine [extracellular space] + H2O [cytosol] => ADP [cytosol] + gamma-butyrobetaine [cytosol] + H+ [cytosol] + phosphate [cytosol]
   Genes: unknown genes and SAMSHR1132_RS03515

68. D-gluconate transport via proton symport, reversible
   D-gluconate [extracellular space] + H+ [extracellular space] <=> D-gluconate [cytosol] + H+ [cytosol]
   Genes: SAMSHR1132_RS12330

69. D-glucose transport via ABC system, EC 3.6.3.17
   ATP [cytosol] + D-glucose [extracellular space] + H2O [cytosol] => ADP [cytosol] + D-glucose [cytosol] + H+ [cytosol] + phosphate [cytosol]
   Genes: SAMSHR1132_RS00915

70. D-glucose transport via PEP:Pyr PTS
   D-glucose [extracellular space] + Phosphoenolpyruvate [cytosol] => D-Glucose 6-phosphate [cytosol] + Pyruvate [cytosol]
   Genes: ((SAMSHR1132_RS06630 or ptsG or ptsG) and (ptsG or ptsG) and (ptsG or ptsG)) or (ptsP and unknown gene and (ptsG or ptsG) and (ptsG or ptsG or SAMSHR1132_RS06630) and (ptsG or ptsG)) or (SAMSHR1132_RS01080 and SAMSHR1132_RS01080)

71. L-glutamate transport via ABC system, EC 3.6.3.21
   ATP [cytosol] + L-glutamate [extracellular space] + H2O [cytosol] => ADP [cytosol] + L-glutamate [cytosol] + H+ [cytosol] + phosphate [cytosol]
   Genes: SAMSHR1132_RS08925

72. L-glutamate transport via proton symport, reversible
   L-glutamate [extracellular space] + H+ [extracellular space] <=> L-glutamate [cytosol] + H+ [cytosol]
   Genes: SAMSHR1132_RS11745

73. Glycyl-L-asparagine transport via ABC system
   ATP [cytosol] + Glycyl-L-asparagine [extracellular space] + H2O [cytosol] => ADP [cytosol] + Glycyl-L-asparagine [cytosol] + H+ [cytosol] + phosphate [cytosol]
   Genes: (SAMSHR1132_RS04410 or SAMSHR1132_RS04390) or (opp4C or opp3C) or (SAMSHR1132_RS04405 or SAMSHR1132_RS04385) or cntA or (SAMSHR1132_RS04395 or nikA or opp4A)

74. Glycyl-L-aspartate transport via ABC system
   ATP [cytosol] + Glycyl-L-aspartate [extracellular space] + H2O [cytosol] => ADP [cytosol] + Glycyl-L-aspartate [cytosol] + H+ [cytosol] + phosphate [cytosol]
   Genes: (SAMSHR1132_RS04390 or SAMSHR1132_RS04410) or (opp4C or opp3C) or (SAMSHR1132_RS04385 or SAMSHR1132_RS04405) or cntA or (nikA or SAMSHR1132_RS04395 or opp4A)

75. Glycine betaine transport via ABC system
   ATP [cytosol] + glycine betaine [extracellular space] + H2O [cytosol] => ADP [cytosol] + glycine betaine [cytosol] + H+ [cytosol] + phosphate [cytosol]
   Genes: (SAMSHR1132_RS03515 and unknown genes or SAMSHR1132_RS03515

76. Glycine betaine transport via proton symport, reversible
   glycine betaine [extracellular space] + H+ [extracellular space] <=> glycine betaine [cytosol] + H+ [cytosol]
   Genes: SAMSHR1132_RS10755 or SAMSHR1132_RS06255

77. glycerol-3-phosphate transport in via proton symport irreversible
   Glycerol 3-phosphate [extracellular space] + H+ [extracellular space] => Glycerol 3-phosphate [cytosol] + H+ [cytosol]
   Genes: glpT

78. Gly-Cys ABC transporter
   ATP [cytosol] + Gly-Cys [extracellular space] + H2O [cytosol] => ADP [cytosol] + Gly-Cys [cytosol] + H+ [cytosol] + phosphate [cytosol]
   Genes: (SAMSHR1132_RS04390 or SAMSHR1132_RS04410) or (opp3C or opp4C) or (SAMSHR1132_RS04385 or SAMSHR1132_RS04405) or cntA or (opp4A or SAMSHR1132_RS04395 or nikA)

79. Glycerol Transport via Channel
   Glycerol [cytosol] <=> Glycerol [extracellular space]
   Genes: SAMSHR1132_RS05970

80. Glycyl-L-glutamine transport via ABC system
   ATP [cytosol] + Glycyl-L-glutamine [extracellular space] + H2O [cytosol] => ADP [cytosol] + Glycyl-L-glutamine [cytosol] + H+ [cytosol] + phosphate [cytosol]
   Genes: (SAMSHR1132_RS04390 or SAMSHR1132_RS04410) or (opp3C or opp4C) or (SAMSHR1132_RS04405 or SAMSHR1132_RS04385) or cntA or (nikA or SAMSHR1132_RS04395 or opp4A)

81. Glycyl-L-glutamate transport via ABC system
   ATP [cytosol] + Glycyl-L-glutamate [extracellular space] + H2O [cytosol] => ADP [cytosol] + Glycyl-L-glutamate [cytosol] + H+ [cytosol] + phosphate [cytosol]
   Genes: (SAMSHR1132_RS04390 or SAMSHR1132_RS04410) or (opp4C or opp3C) or (SAMSHR1132_RS04405 or SAMSHR1132_RS04385) or cntA or (opp4A or nikA or SAMSHR1132_RS04395)

82. Transport of Glycylleucine by the Apical Pept1 Amino Acid Transporters
   Glycylleucine [extracellular space] + H+ [extracellular space] => Glycylleucine [cytosol] + H+ [cytosol]
   Genes: (SAMSHR1132_RS04410 or SAMSHR1132_RS04390) or (opp4C or opp3C) or (SAMSHR1132_RS04385 or SAMSHR1132_RS04405) or cntA or (opp4A or nikA or SAMSHR1132_RS04395)

83. Glycyl-L-methionine transport via ABC system
   ATP [cytosol] + Glycyl-L-methionine [extracellular space] + H2O [cytosol] => ADP [cytosol] + Glycyl-L-methionine [cytosol] + H+ [cytosol] + phosphate [cytosol]
   Genes: (SAMSHR1132_RS04390 or SAMSHR1132_RS04410) or (opp4C or opp3C) or (SAMSHR1132_RS04405 or SAMSHR1132_RS04385) or cntA or (SAMSHR1132_RS04395 or nikA or opp4A)

84. Glycyl-L-phenylalanine transport via ABC system
   ATP [cytosol] + Glycylphenylalanine [extracellular space] + H2O [cytosol] => ADP [cytosol] + Glycylphenylalanine [cytosol] + H+ [cytosol] + phosphate [cytosol]
   Genes: (SAMSHR1132_RS04390 or SAMSHR1132_RS04410) or (opp3C or opp4C) or (SAMSHR1132_RS04405 or SAMSHR1132_RS04385) or cntA or (opp4A or SAMSHR1132_RS04395 or nikA)